A KEGG organism pathway
Organism: Desulfofustis limnaeus (Prokaryotes > Bacteria > Thermodesulfobacteriota > Desulfofustis)
Derived from the reference map by orthology, which does not show that the pathway is active here.

[Reaction sequence 1]
1. Acetyl-[acyl-carrier protein] + Malonyl-[acyl-carrier protein] => Acetoacetyl-[acp]. Acetyl-[acyl-carrier protein] + Malonyl-[acyl-carrier protein] <=> Acetoacetyl-[acp] + CO2 + Acyl-carrier protein (R04355, EC 2.3.1.179, 2.3.1.41). Catalysed by 3-oxoacyl-[acyl-carrier-protein] synthase I: DPPLL_06610; 3-oxoacyl-[acyl-carrier-protein] synthase II: fabF-2 (DPPLL_06540), DPPLL_06550, DPPLL_06730, DPPLL_10900, fabF (DPPLL_16170).
2. Acetoacetyl-[acp] <=> (3R)-3-Hydroxybutanoyl-[acyl-carrier protein]. (3R)-3-Hydroxybutanoyl-[acyl-carrier protein] + NADP+ <=> Acetoacetyl-[acp] + NADPH + H+ (R04533, EC 1.1.1.100). Catalysed by 3-oxoacyl-[acyl-carrier protein] reductase: fabG_1 (DPPLL_06640), DPPLL_10880, DPPLL_14130, fabG_2 (DPPLL_16210), DPPLL_25600.
3. (3R)-3-Hydroxybutanoyl-[acyl-carrier protein] <=> But-2-enoyl-[acyl-carrier protein]. (3R)-3-Hydroxybutanoyl-[acyl-carrier protein] <=> But-2-enoyl-[acyl-carrier protein] + H2O (R04428, EC 4.2.1.59). Catalysed by 3-hydroxyacyl-[acyl-carrier-protein] dehydratase: fabZ (DPPLL_11970), DPPLL_16220.
4. But-2-enoyl-[acyl-carrier protein] <=> Butyryl-[acp]. Butyryl-[acp] + NAD+ <=> But-2-enoyl-[acyl-carrier protein] + NADH + H+ (R04429, EC 1.3.1.9). Catalysed by enoyl-[acyl-carrier protein] reductase I: fabI (DPPLL_34240). Alternatively: Butyryl-[acp] + NADP+ <=> But-2-enoyl-[acyl-carrier protein] + NADPH + H+ (R04430, EC 1.3.1.10, 1.3.1.104). Catalysed by enoyl-[acyl-carrier protein] reductase I: fabI; enoyl-[acyl-carrier protein] reductase III: fabL (DPPLL_21860).
5. Butyryl-[acp] + Malonyl-[acyl-carrier protein] => 3-Oxohexanoyl-[acp]. Butyryl-[acp] + Malonyl-[acyl-carrier protein] <=> 3-Oxohexanoyl-[acp] + CO2 + Acyl-carrier protein (R04952, EC 2.3.1.179, 2.3.1.41). Catalysed by 3-oxoacyl-[acyl-carrier-protein] synthase I: DPPLL_06610; 3-oxoacyl-[acyl-carrier-protein] synthase II: fabF-2, DPPLL_06550, DPPLL_06730, DPPLL_10900, fabF.
6. 3-Oxohexanoyl-[acp] <=> (3R)-3-Hydroxyhexanoyl-[acyl-carrier protein]. (3R)-3-Hydroxyhexanoyl-[acyl-carrier protein] + NADP+ <=> 3-Oxohexanoyl-[acp] + NADPH + H+ (R04953, EC 1.1.1.100). Catalysed by 3-oxoacyl-[acyl-carrier protein] reductase: fabG_1, DPPLL_10880, DPPLL_14130, fabG_2, DPPLL_25600.
7. (3R)-3-Hydroxyhexanoyl-[acyl-carrier protein] <=> trans-Hex-2-enoyl-[acp]. (3R)-3-Hydroxyhexanoyl-[acyl-carrier protein] <=> trans-Hex-2-enoyl-[acp] + H2O (R04954, EC 4.2.1.59). Catalysed by 3-hydroxyacyl-[acyl-carrier-protein] dehydratase: fabZ, DPPLL_16220.
8. trans-Hex-2-enoyl-[acp] <=> Hexanoyl-[acp]. Hexanoyl-[acp] + NAD+ <=> trans-Hex-2-enoyl-[acp] + NADH + H+ (R04955, EC 1.3.1.9). Catalysed by enoyl-[acyl-carrier protein] reductase I: fabI. Alternatively: Hexanoyl-[acp] + NADP+ <=> trans-Hex-2-enoyl-[acp] + NADPH + H+ (R04956, EC 1.3.1.10, 1.3.1.104). Catalysed by enoyl-[acyl-carrier protein] reductase I: fabI; enoyl-[acyl-carrier protein] reductase III: fabL.
9. Hexanoyl-[acp] + Malonyl-[acyl-carrier protein] => 3-Oxooctanoyl-[acp]. Hexanoyl-[acp] + Malonyl-[acyl-carrier protein] <=> 3-Oxooctanoyl-[acp] + CO2 + Acyl-carrier protein (R04957, EC 2.3.1.179, 2.3.1.41). Catalysed by 3-oxoacyl-[acyl-carrier-protein] synthase I: DPPLL_06610; 3-oxoacyl-[acyl-carrier-protein] synthase II: fabF-2, DPPLL_06550, DPPLL_06730, DPPLL_10900, fabF.
10. 3-Oxooctanoyl-[acp] <=> (3R)-3-Hydroxyoctanoyl-[acyl-carrier protein]. (3R)-3-Hydroxyoctanoyl-[acyl-carrier protein] + NADP+ <=> 3-Oxooctanoyl-[acp] + NADPH + H+ (R04536, EC 1.1.1.100). Catalysed by 3-oxoacyl-[acyl-carrier protein] reductase: fabG_1, DPPLL_10880, DPPLL_14130, fabG_2, DPPLL_25600.
11. (3R)-3-Hydroxyoctanoyl-[acyl-carrier protein] <=> trans-Oct-2-enoyl-[acp]. (3R)-3-Hydroxyoctanoyl-[acyl-carrier protein] <=> trans-Oct-2-enoyl-[acp] + H2O (R04537, EC 4.2.1.59). Catalysed by 3-hydroxyacyl-[acyl-carrier-protein] dehydratase: fabZ, DPPLL_16220.
12. trans-Oct-2-enoyl-[acp] <=> Octanoyl-[acp]. Octanoyl-[acp] + NAD+ <=> trans-Oct-2-enoyl-[acp] + NADH + H+ (R04958, EC 1.3.1.9). Catalysed by enoyl-[acyl-carrier protein] reductase I: fabI. Alternatively: Octanoyl-[acp] + NADP+ <=> trans-Oct-2-enoyl-[acp] + NADPH + H+ (R04959, EC 1.3.1.10, 1.3.1.104). Catalysed by enoyl-[acyl-carrier protein] reductase I: fabI; enoyl-[acyl-carrier protein] reductase III: fabL.
13. Octanoyl-[acp] + Malonyl-[acyl-carrier protein] => 3-Oxodecanoyl-[acp]. Octanoyl-[acp] + Malonyl-[acyl-carrier protein] <=> 3-Oxodecanoyl-[acp] + CO2 + Acyl-carrier protein (R04960, EC 2.3.1.179, 2.3.1.41). Catalysed by 3-oxoacyl-[acyl-carrier-protein] synthase I: DPPLL_06610; 3-oxoacyl-[acyl-carrier-protein] synthase II: fabF-2, DPPLL_06550, DPPLL_06730, DPPLL_10900, fabF.
14. 3-Oxodecanoyl-[acp] <=> (3R)-3-Hydroxydecanoyl-[acyl-carrier protein]. (3R)-3-Hydroxydecanoyl-[acyl-carrier protein] + NADP+ <=> 3-Oxodecanoyl-[acp] + NADPH (R04534, EC 1.1.1.100). Catalysed by 3-oxoacyl-[acyl-carrier protein] reductase: fabG_1, DPPLL_10880, DPPLL_14130, fabG_2, DPPLL_25600.
15. (3R)-3-Hydroxydecanoyl-[acyl-carrier protein] <=> trans-Dec-2-enoyl-[acp]. (3R)-3-Hydroxydecanoyl-[acyl-carrier protein] <=> trans-Dec-2-enoyl-[acp] + H2O (R04535, EC 4.2.1.59). Catalysed by 3-hydroxyacyl-[acyl-carrier-protein] dehydratase: fabZ, DPPLL_16220.
16. trans-Dec-2-enoyl-[acp] <=> Decanoyl-[acp]. Decanoyl-[acp] + NAD+ <=> trans-Dec-2-enoyl-[acp] + NADH + H+ (R04961, EC 1.3.1.9). Catalysed by enoyl-[acyl-carrier protein] reductase I: fabI. Alternatively: Decanoyl-[acp] + NADP+ <=> trans-Dec-2-enoyl-[acp] + NADPH + H+ (R04962, EC 1.3.1.10, 1.3.1.104). Catalysed by enoyl-[acyl-carrier protein] reductase I: fabI; enoyl-[acyl-carrier protein] reductase III: fabL.
17. Decanoyl-[acp] + Malonyl-[acyl-carrier protein] => 3-Oxododecanoyl-[acp]. Decanoyl-[acp] + Malonyl-[acyl-carrier protein] <=> 3-Oxododecanoyl-[acp] + CO2 + Acyl-carrier protein (R04963, EC 2.3.1.179, 2.3.1.41). Catalysed by 3-oxoacyl-[acyl-carrier-protein] synthase I: DPPLL_06610; 3-oxoacyl-[acyl-carrier-protein] synthase II: fabF-2, DPPLL_06550, DPPLL_06730, DPPLL_10900, fabF.
18. 3-Oxododecanoyl-[acp] <=> (3R)-3-Hydroxydodecanoyl-[acyl-carrier protein]. (3R)-3-Hydroxydodecanoyl-[acyl-carrier protein] + NADP+ <=> 3-Oxododecanoyl-[acp] + NADPH + H+ (R04964, EC 1.1.1.100). Catalysed by 3-oxoacyl-[acyl-carrier protein] reductase: fabG_1, DPPLL_10880, DPPLL_14130, fabG_2, DPPLL_25600.
19. (3R)-3-Hydroxydodecanoyl-[acyl-carrier protein] <=> trans-Dodec-2-enoyl-[acp]. (3R)-3-Hydroxydodecanoyl-[acyl-carrier protein] <=> trans-Dodec-2-enoyl-[acp] + H2O (R04965, EC 4.2.1.59). Catalysed by 3-hydroxyacyl-[acyl-carrier-protein] dehydratase: fabZ, DPPLL_16220.
20. trans-Dodec-2-enoyl-[acp] <=> Dodecanoyl-[acyl-carrier protein]. Dodecanoyl-[acyl-carrier protein] + NAD+ <=> trans-Dodec-2-enoyl-[acp] + NADH + H+ (R04724, EC 1.3.1.9). Catalysed by enoyl-[acyl-carrier protein] reductase I: fabI. Alternatively: Dodecanoyl-[acyl-carrier protein] + NADP+ <=> trans-Dodec-2-enoyl-[acp] + NADPH + H+ (R04725, EC 1.3.1.10, 1.3.1.104). Catalysed by enoyl-[acyl-carrier protein] reductase I: fabI; enoyl-[acyl-carrier protein] reductase III: fabL.
21. Dodecanoyl-[acyl-carrier protein] + Malonyl-[acyl-carrier protein] => 3-Oxotetradecanoyl-[acp]. Dodecanoyl-[acyl-carrier protein] + Malonyl-[acyl-carrier protein] <=> 3-Oxotetradecanoyl-[acp] + CO2 + Acyl-carrier protein (R04726, EC 2.3.1.179, 2.3.1.41). Catalysed by 3-oxoacyl-[acyl-carrier-protein] synthase I: DPPLL_06610; 3-oxoacyl-[acyl-carrier-protein] synthase II: fabF-2, DPPLL_06550, DPPLL_06730, DPPLL_10900, fabF.
22. 3-Oxotetradecanoyl-[acp] <=> (3R)-3-Hydroxytetradecanoyl-[acyl-carrier protein]. (3R)-3-Hydroxytetradecanoyl-[acyl-carrier protein] + NADP+ <=> 3-Oxotetradecanoyl-[acp] + NADPH + H+ (R04566, EC 1.1.1.100). Catalysed by 3-oxoacyl-[acyl-carrier protein] reductase: fabG_1, DPPLL_10880, DPPLL_14130, fabG_2, DPPLL_25600.
23. (3R)-3-Hydroxytetradecanoyl-[acyl-carrier protein] <=> trans-Tetradec-2-enoyl-[acp]. (3R)-3-Hydroxytetradecanoyl-[acyl-carrier protein] <=> trans-Tetradec-2-enoyl-[acp] + H2O (R04568, EC 4.2.1.59). Catalysed by 3-hydroxyacyl-[acyl-carrier-protein] dehydratase: fabZ, DPPLL_16220.
24. trans-Tetradec-2-enoyl-[acp] <=> Tetradecanoyl-[acp]. Tetradecanoyl-[acp] + NAD+ <=> trans-Tetradec-2-enoyl-[acp] + NADH + H+ (R04966, EC 1.3.1.9). Catalysed by enoyl-[acyl-carrier protein] reductase I: fabI. Alternatively: Tetradecanoyl-[acp] + NADP+ <=> trans-Tetradec-2-enoyl-[acp] + NADPH + H+ (R04967, EC 1.3.1.10, 1.3.1.104). Catalysed by enoyl-[acyl-carrier protein] reductase I: fabI; enoyl-[acyl-carrier protein] reductase III: fabL.
25. Tetradecanoyl-[acp] + Malonyl-[acyl-carrier protein] => 3-Oxohexadecanoyl-[acp]. Tetradecanoyl-[acp] + Malonyl-[acyl-carrier protein] <=> 3-Oxohexadecanoyl-[acp] + CO2 + Acyl-carrier protein (R04968, EC 2.3.1.179, 2.3.1.41). Catalysed by 3-oxoacyl-[acyl-carrier-protein] synthase I: DPPLL_06610; 3-oxoacyl-[acyl-carrier-protein] synthase II: fabF-2, DPPLL_06550, DPPLL_06730, DPPLL_10900, fabF.
26. 3-Oxohexadecanoyl-[acp] <=> (3R)-3-Hydroxypalmitoyl-[acyl-carrier protein]. (3R)-3-Hydroxypalmitoyl-[acyl-carrier protein] + NADP+ <=> 3-Oxohexadecanoyl-[acp] + NADPH + H+ (R04543, EC 1.1.1.100). Catalysed by 3-oxoacyl-[acyl-carrier protein] reductase: fabG_1, DPPLL_10880, DPPLL_14130, fabG_2, DPPLL_25600.
27. (3R)-3-Hydroxypalmitoyl-[acyl-carrier protein] <=> trans-Hexadec-2-enoyl-[acp]. (3R)-3-Hydroxypalmitoyl-[acyl-carrier protein] <=> trans-Hexadec-2-enoyl-[acp] + H2O (R04544, EC 4.2.1.59). Catalysed by 3-hydroxyacyl-[acyl-carrier-protein] dehydratase: fabZ, DPPLL_16220.
28. trans-Hexadec-2-enoyl-[acp] <=> Hexadecanoyl-[acp]. Hexadecanoyl-[acp] + NAD+ <=> trans-Hexadec-2-enoyl-[acp] + NADH + H+ (R04969, EC 1.3.1.9). Catalysed by enoyl-[acyl-carrier protein] reductase I: fabI. Alternatively: Hexadecanoyl-[acp] + NADP+ <=> trans-Hexadec-2-enoyl-[acp] + NADPH + H+ (R04970, EC 1.3.1.10, 1.3.1.104). Catalysed by enoyl-[acyl-carrier protein] reductase I: fabI; enoyl-[acyl-carrier protein] reductase III: fabL.

[Reaction sequence 2 (genes listed for only part of it)]
1. Acetyl-CoA <=> Malonyl-CoA. ATP + Acetyl-CoA + HCO3- <=> ADP + Orthophosphate + Malonyl-CoA (R00742, EC 6.4.1.2). Catalysed by acetyl-CoA carboxylase carboxyl transferase subunit alpha: DPPLL_28860.
2. Malonyl-CoA => Malonyl-[acyl-carrier protein]. Malonyl-CoA + Acyl-carrier protein <=> CoA + Malonyl-[acyl-carrier protein] (R01626, EC 2.3.1.39). Catalysed by [acyl-carrier-protein] S-malonyltransferase: fabD (DPPLL_13190).
3. From the substrate of step 1: Acetyl-CoA => Acetyl-[acyl-carrier protein]. Reaction R01624. No gene is listed for this step.
4. Acetyl-[acyl-carrier protein] + Malonyl-[acyl-carrier protein] => Acetoacetyl-[acp]. Reaction R04355 (DPPLL_06610, fabF-2, DPPLL_06550, DPPLL_06730, DPPLL_10900, fabF), as in step 1 of reaction sequence 1.
Alternative to steps 3-4: Acetyl-CoA + Malonyl-[acyl-carrier protein] => Acetoacetyl-[acp]. Acetyl-CoA + Malonyl-[acyl-carrier protein] <=> Acetoacetyl-[acp] + CoA + CO2 (R10707, EC 2.3.1.180). Catalysed by 3-oxoacyl-[acyl-carrier-protein] synthase III: darB (DPPLL_06480), fabH-2 (DPPLL_10840).

[Further reactions]
Hexadecanoic acid => Palmitoyl-CoA. ATP + Hexadecanoic acid + CoA <=> AMP + Palmitoyl-CoA + Diphosphate (R01280, EC 6.2.1.3). Catalysed by long-chain-fatty-acid---CoA ligase: DPPLL_02130, DPPLL_26830, DPPLL_31070.
Acyl-[acyl-carrier protein] + Malonyl-[acyl-carrier protein] => 3-Oxoacyl-[acyl-carrier protein]. Acyl-[acyl-carrier protein] + Malonyl-[acyl-carrier protein] <=> 3-Oxoacyl-[acyl-carrier protein] + CO2 + Acyl-carrier protein (R02768, EC 2.3.1.179, 2.3.1.41). Catalysed by 3-oxoacyl-[acyl-carrier-protein] synthase I: DPPLL_06610; 3-oxoacyl-[acyl-carrier-protein] synthase II: fabF-2, DPPLL_06550, DPPLL_06730, DPPLL_10900, fabF.
3-Oxoacyl-[acyl-carrier protein] <=> (3R)-3-Hydroxyacyl-[acyl-carrier protein]. (3R)-3-Hydroxyacyl-[acyl-carrier protein] + NADP+ <=> 3-Oxoacyl-[acyl-carrier protein] + NADPH + H+ (R02767, EC 1.1.1.100). Catalysed by 3-oxoacyl-[acyl-carrier protein] reductase: fabG_1, DPPLL_10880, DPPLL_14130, fabG_2, DPPLL_25600.
(3R)-3-Hydroxyacyl-[acyl-carrier protein] <=> trans-2,3-Dehydroacyl-[acyl-carrier protein]. (3R)-3-Hydroxyacyl-[acyl-carrier protein] <=> trans-2,3-Dehydroacyl-[acyl-carrier protein] + H2O (R10208, EC 4.2.1.59). Catalysed by 3-hydroxyacyl-[acyl-carrier-protein] dehydratase: fabZ, DPPLL_16220.
trans-2,3-Dehydroacyl-[acyl-carrier protein] <=> Acyl-[acyl-carrier protein]. Acyl-[acyl-carrier protein] + NAD+ <=> trans-2,3-Dehydroacyl-[acyl-carrier protein] + NADH + H+ (R01403, EC 1.3.1.9). Catalysed by enoyl-[acyl-carrier protein] reductase I: fabI.
trans-2,3-Dehydroacyl-[acyl-carrier protein] <=> Acyl-[acyl-carrier protein]. Acyl-[acyl-carrier protein] + NADP+ <=> trans-2,3-Dehydroacyl-[acyl-carrier protein] + NADPH + H+ (R01404, EC 1.3.1.10, 1.3.1.104). Catalysed by enoyl-[acyl-carrier protein] reductase I: fabI; enoyl-[acyl-carrier protein] reductase III: fabL.
Hexadecanoyl-[acp] + Malonyl-[acyl-carrier protein] => 3-Oxostearoyl-[acp]. Hexadecanoyl-[acp] + Malonyl-[acyl-carrier protein] <=> 3-Oxostearoyl-[acp] + Acyl-carrier protein + CO2 (R07762, EC 2.3.1.179, 2.3.1.41). Catalysed by 3-oxoacyl-[acyl-carrier-protein] synthase I: DPPLL_06610; 3-oxoacyl-[acyl-carrier-protein] synthase II: fabF-2, DPPLL_06550, DPPLL_06730, DPPLL_10900, fabF.
3-Oxostearoyl-[acp] <=> (3R)-3-Hydroxyoctadecanoyl-[acyl-carrier protein]. 3-Oxostearoyl-[acp] + NADPH + H+ <=> (3R)-3-Hydroxyoctadecanoyl-[acyl-carrier protein] + NADP+ (R07763, EC 1.1.1.100). Catalysed by 3-oxoacyl-[acyl-carrier protein] reductase: fabG_1, DPPLL_10880, DPPLL_14130, fabG_2, DPPLL_25600.
(3R)-3-Hydroxyoctadecanoyl-[acyl-carrier protein] <=> (2E)-Octadecenoyl-[acp]. (3R)-3-Hydroxyoctadecanoyl-[acyl-carrier protein] <=> (2E)-Octadecenoyl-[acp] + H2O (R07764, EC 2.3.1.-, 4.2.1.-). Catalysed by 3-hydroxyacyl-[acyl-carrier-protein] dehydratase: fabZ, DPPLL_16220.
(2E)-Octadecenoyl-[acp] <=> Octadecanoyl-[acyl-carrier protein]. (2E)-Octadecenoyl-[acp] + NADH + H+ <=> Octadecanoyl-[acyl-carrier protein] + NAD+ (R07765, EC 1.3.1.9). Catalysed by enoyl-[acyl-carrier protein] reductase I: fabI.
Long-chain fatty acid => Long-chain acyl-CoA. ATP + Long-chain fatty acid + CoA <=> AMP + Diphosphate + Long-chain acyl-CoA (R00390, EC 6.2.1.3). Catalysed by long-chain-fatty-acid---CoA ligase: DPPLL_02130, DPPLL_26830, DPPLL_31070.

[Other genes on the map]
DPPLL_06470: acyl carrier protein [K02078]
DPPLL_06580: hypothetical protein [K02078]
acpP-1 (DPPLL_06620): acyl carrier protein [K02078]
DPPLL_06720: hypothetical protein [K02078]
acpP (DPPLL_10890): acyl carrier protein [K02078]
DPPLL_16180: hypothetical protein [K02078]
DPPLL_32790: hypothetical protein [K02078]

This pathway is Fatty acid biosynthesis - Desulfofustis limnaeus.
KEGG pathway dlm00061
Class: Metabolism > Lipid metabolism

[Modules complete in this genome]
beta-Oxidation, acyl-CoA synthesis (M00086)
Fatty acid biosynthesis, elongation (M00083)
